Organism: Capsicum annuum
Source: CannuumCyc enzyme list, placed on PMN pathways by enzyme name (computationally predicted pathway/genome database)

Reaction steps:
1. L-arginine + H+ => agmatine + CO2 (EC 4.1.1.19; location: periplasm (sensu Gram-negative Bacteria), cytosol)
   enzyme: arginine decarboxylase, biosynthetic, encoded by CA10g08310, CA01g19830, CA07g05340, CA07g05350
2. H2O + agmatine => ammonium + N-carbamoylputrescine (EC 3.5.3.12)
   no enzyme is linked to this step in the database
3. 2 H+ + N-carbamoylputrescine + H2O => putrescine + CO2 + ammonium (EC 3.5.1.53)
   enzyme: N-carbamoylputrescine amidohydrolase, encoded by CA11g16860
4. H2O + L-arginine => urea + L-ornithine (EC 3.5.3.1)
   enzyme: arginase, encoded by CA01g10920
5. L-ornithine + H+ => putrescine + CO2 (EC 4.1.1.17)
   enzyme: ornithine decarboxylase, encoded by CA03g23240, CA03g23270, CA04g22360
6. S-adenosyl-L-methionine + H+ => S-adenosyl 3-(methylsulfanyl)propylamine + CO2 (EC 4.1.1.50)
   enzyme: S-adenosylmethionine decarboxylase, encoded by CA11g02180, CA01g23640, CA02g26610, CA02g30940, CA05g04220, CA05g04230, CA06g11020
7. putrescine + S-adenosyl 3-(methylsulfanyl)propylamine => H+ + spermidine + S-methyl-5'-thioadenosine (EC 2.5.1.16)
   enzyme: spermidine synthase, encoded by CA11g07680, CA03g04180, CA06g20000, CA05g09990
8. spermidine + S-adenosyl 3-(methylsulfanyl)propylamine => H+ + spermine + S-methyl-5'-thioadenosine (EC 2.5.1.22)
   enzyme: spermine synthase, encoded by CA03g19440

Genes (21): CA10g08310, CA01g19830, CA07g05340, CA07g05350, CA11g16860, CA01g10920, CA03g23240, CA03g23270, CA04g22360, CA11g02180, CA01g23640, CA02g26610, CA02g30940, CA05g04220, CA05g04230, CA06g11020, CA11g07680, CA03g04180, CA06g20000, CA05g09990, CA03g19440

Pathway name: superpathway of polyamine biosynthesis II

Identifier: POLYAMINSYN3-PWY
Synonyms: polyamn
Pathway class: Amide, Amidine, Amine, and Polyamine Biosynthesis
Sub-pathways: spermidine biosynthesis I; putrescine biosynthesis III; putrescine biosynthesis II
Evidence in the reference record: computational

Summary (from the reference record of this pathway):
The polyamines (the most common of which are putrescine, spermidine, and spermine) are a group of positively charged organic polycations that are involved in many biological processes, including binding to nucleic acids, stabilizing membranes, and stimulating several enzymes [PMID 3157043, 4873311, 1409623, 2185470]. While it is clear that polyamines are essential for normal cell growth, we still do not fully understand their specific molecular functions in vivo [PMID 3157043]. putrescine and spermidine are found in all life forms, and spermine is found mostly in eukaryotes. In plants, the biosynthesis of polyamines proceeds through N-carbamoylputrescine. The enzyme involved in reaction from N-carbamoylputrescine to putrescine has recently been described [PMID 12435743].
